Oxidative phosphorylation - Corynebacterium bovis
KEGG pathway cbov00190
Organism: Corynebacterium bovis (Prokaryotes > Bacteria > Actinomycetota > Corynebacterium)
The steps and any description are KEGG's general ones. This genome's genes are matched to them by orthology.
Class: Metabolism > Energy metabolism

Reactions:
  Succinate + Quinone => Fumarate + Hydroquinone. Quinone + Succinate <=> Hydroquinone + Fumarate (R02164, EC 1.3.5.1). Catalysed by succinate dehydrogenase flavoprotein subunit: frdA (CBOVI_01420); succinate dehydrogenase iron-sulfur subunit: frdB (CBOVI_01425); succinate dehydrogenase cytochrome b subunit: CBOVI_01415.

Other genes on the map:
  ndh (CBOVI_05970): NADH dehydrogenase [K03885; EC 1.6.5.9]
  aioB (CBOVI_06785): Arsenite oxidase subunit AioB precursor [K03890; EC 7.1.1.8]
  qcrB (CBOVI_06780): Menaquinol-cytochrome c reductase cytochrome b subunit [K03891; EC 7.1.1.8]
  qcrC (CBOVI_06790): Menaquinol-cytochrome c reductase cytochrome c subunit [K03889; EC 7.1.1.8]
  ctaB (CBOVI_05510): Protoheme IX farnesyltransferase [K02257; EC 2.5.1.141]
  ctaE (CBOVI_06795): Cytochrome c oxidase subunit 3 [K02276; EC 7.1.1.9]
  ctaD (CBOVI_07905): Cytochrome c oxidase subunit 1 [K02274; EC 7.1.1.9]
  ctaC (CBOVI_06810): Cytochrome c oxidase subunit 2 precursor [K02275; EC 7.1.1.9]
  ctaA (CBOVI_05515): Heme A synthase [K02259; EC 1.17.99.9]
  atpA (CBOVI_03965): ATP synthase subunit alpha [K02111; EC 7.1.2.2, 7.2.2.1]
  atpD (CBOVI_03975): ATP synthase subunit beta [K02112; EC 7.1.2.2, 7.2.2.1]
  atpG (CBOVI_03970): ATP synthase gamma chain [K02115]
  atpH (CBOVI_03960): ATP synthase subunit delta [K02113]
  atpC (CBOVI_03980): ATP synthase epsilon chain [K02114]
  atpB (CBOVI_03945): ATP synthase subunit a [K02108]
  atpF (CBOVI_03955): ATP synthase subunit b [K02109]
  atpE (CBOVI_03950): ATP synthase subunit c [K02110]
  ppa (CBOVI_08950): Inorganic pyrophosphatase [K01507; EC 3.6.1.1]
  CBOVI_08970: Polyphosphate kinase 2 (PPK2) [K22468; EC 2.7.4.34]
  CBOVI_03260: Polyphosphate kinase 2 (PPK2) [K22468; EC 2.7.4.34]

Compounds on the reference map, across all species:
H2O; ATP; NAD+; NADH; Oxygen; ADP; Orthophosphate; Diphosphate; Succinate; H+; Fumarate; Triphosphate

Modules complete in this genome:
  Cytochrome bc1 complex respiratory unit (M00151)
  Cytochrome c oxidase, prokaryotes (M00155)
  F-type ATPase, prokaryotes and chloroplasts (M00157)
